Organism: Larkinella knui. Proteins placed by automatic annotation (unreviewed entries).

Sub-pathway: (R,R)-butane-2,3-diol from pyruvate
Step 2 of 3: acetolactate decarboxylase (EC 4.1.1.5). Genes: budA (EHT87_06700, A0A3P1CX16)
  (2S)-2-acetolactate + H(+) = (R)-acetoin + CO2 [RHEA:21580]

Pathway: (R,R)-butane-2,3-diol biosynthesis (polyol metabolism) in Larkinella knui.
